# Flagellar assembly - Saprospira grandis
KEGG pathway sgn02040
Organism: Saprospira grandis (Prokaryotes > Bacteria > Bacteroidota > Saprospira)
The steps and any description are KEGG's general ones. This genome's genes are matched to them by orthology.
Class: Cellular Processes > Cell motility

Genes
* rpoD (SGRA_0788): RNA polymerase, sigma 70 subunit, RpoD subfamily protein [K03086]
* rpoS (SGRA_1646): putative RNA polymerase sigma factor RpoD [K03086]
* rpoN (SGRA_3245): RNA polymerase, sigma 54 subunit, RpoN [K03092]
